Lipids in Thermosyntropha lipolytica DSM 11003
Subsystem of EMBL GEMs Thermosyntropha lipolytica DSM 11003, a genome-scale metabolic model of Thermosyntropha lipolytica DSM 11003. It holds 5 reactions and 3 genes.
The model file names no subsystems; reactions are grouped by the subsystem or pathway that their identifiers have in BiGG, VMH, KEGG or MetaCyc, so a group may be only a fragment of its pathway.

1. Acetyl CoA C acyltransferase  decanoyl CoA (ACACT5r_1), EC 2.3.1.16
   Acetyl-CoA + Decanoyl CoA <=> 3-Oxododecanoyl-CoA + Coenzyme A  (cytosol)
   Genes: WP_073091179.1

2. Acetyl CoA C acyltransferase  dodecanoyl CoA (ACACT6r_1)
   Acetyl-CoA + Dodecanoyl CoA n C120CoA <=> 3-Oxotetradecanoyl-CoA + Coenzyme A  (cytosol)
   Genes: WP_073091179.1

3. Acyl CoA dehydrogenase  2 methylbutnoyl CoA (ACOAD20), EC 1.3.99.2
   O2 + 2 2-Methylbutanoyl-CoA => 2 H2O + 2 Trans-2-Methylbut-2-enoyl-CoA  (cytosol)
   Genes: WP_073091509.1

4. Acyl CoA dehydrogenase  decanoyl CoA (ACOAD4_1), EC 1.1.1, 1.3.99.3
   Nicotinamide adenine dinucleotide + Decanoyl CoA <=> Trans-Dec-2-enoyl-CoA + H+ + Nicotinamide adenine dinucleotide - reduced  (cytosol)
   Genes: WP_073091509.1 or WP_073093633.1

5. Acyl CoA dehydrogenase  dodecanoyl CoA (ACOAD5_1)
   Nicotinamide adenine dinucleotide + Dodecanoyl CoA n C120CoA <=> H+ + Nicotinamide adenine dinucleotide - reduced + Trans Dodec 2 enoyl CoA  (cytosol)
   Genes: WP_073091509.1 or WP_073093633.1